RNA biosynthesis > transcriptional regulation > transcriptional repression > LEUNIG-SEUSS repressor complex > component LUG/LUH
Lotus japonicus, MapMan bin assignment (MapMan store resource 543)

Identifier: 15.5.51.6.1
Parent bin: RNA biosynthesis > transcriptional regulation > transcriptional repression > LEUNIG-SEUSS repressor complex

Genes assigned to this bin (5):
- lotjagi1g1v0199000
- lotjagi1g1v0388300
- lotjagi1g1v0586100
- lotjagi4g1v0265000
- lotjagi5g1v0062500
